Cornified envelope formation - Etheostoma spectabile (orangethroat darter)
KEGG pathway esp04382
Organism: Etheostoma spectabile (orangethroat darter) (Eukaryotes > Animals > Fishes > other Teleostei)
Projected from a reference pathway through KEGG orthologs, so not all of it need apply to this organism.
Class: Organismal Systems > Development and regeneration

## Interactions and regulation (reference wiring, genes placed by orthology)
* Ultra-long-chain omega-hydroxy fatty acid binds krt5 group (krt5, krt8, 116674142 [KRT2], 116687847 [KRT2], 116687848 [KRT2], 116687849 [KRT2], si:dkey-222f2.1, 116693168 [KRT2]).

## Genes
* 116669927: serine palmitoyltransferase 2-like [K00654; EC 2.3.1.50]
* 116678678: serine palmitoyltransferase 1-like [K00654; EC 2.3.1.50]
* sptlc1 (116704608): serine palmitoyltransferase 1-like [K00654; EC 2.3.1.50]
* sptlc3 (116704881): LOW QUALITY PROTEIN: serine palmitoyltransferase 3 [K00654; EC 2.3.1.50]
* sptlc2b (116706504): serine palmitoyltransferase 2-like [K00654; EC 2.3.1.50]
* 116707451: serine palmitoyltransferase 1-like [K00654; EC 2.3.1.50]
* gba1 (116691359): lysosomal acid glucosylceramidase [K01201; EC 3.2.1.45]
* furina (116692818): LOW QUALITY PROTEIN: furin-1-like [K01349; EC 3.4.21.75]
* furinb (116694129): furin-like [K01349; EC 3.4.21.75]
* 116669923: calpain-1 catalytic subunit-like [K01367; EC 3.4.22.52]
* capn1a (116704838): calpain-1 catalytic subunit-like isoform X1 [K01367; EC 3.4.22.52]
* capn1 (116706951): calpain-1 catalytic subunit isoform X1 [K01367; EC 3.4.22.52]
* blmh (116687092): LOW QUALITY PROTEIN: bleomycin hydrolase [K01372; EC 3.4.22.40]
* padi2 (116687806): LOW QUALITY PROTEIN: protein-arginine deiminase type-2 [K01481; EC 3.5.3.15]
* 116677757: histidine ammonia-lyase-like [K01745; EC 4.3.1.3]
* hal (116694470): histidine ammonia-lyase [K01745; EC 4.3.1.3]
* ppp2r1bb (116687132): serine/threonine-protein phosphatase 2A 65 kDa regulatory subunit A beta isoform [K03456]
* ppp2r2ca (116670454): serine/threonine-protein phosphatase 2A regulatory subunit B [K04354]
* 116686804: serine/threonine-protein phosphatase 2A regulatory subunit B [K04354]
* 116696638: serine/threonine-protein phosphatase 2A regulatory subunit B [K04354]
* 116696823: serine/threonine-protein phosphatase 2A regulatory subunit B [K04354]
* ppp2r2ab (116704351): serine/threonine-protein phosphatase 2A regulatory subunit B [K04354]
* ppp2r2d (116704979): serine/threonine-protein phosphatase 2A 55 kDa regulatory subunit B delta isoform [K04354]
* ppp2cb (116689965): serine/threonine-protein phosphatase 2A catalytic subunit beta isoform [K04382; EC 3.1.3.16]
* 116697222: serine/threonine-protein phosphatase 2A catalytic subunit alpha isoform-like [K04382; EC 3.1.3.16]
* ppp2cab (116700179): serine/threonine-protein phosphatase 2A catalytic subunit alpha isoform [K04382; EC 3.1.3.16]
* kdsr (116699238): 3-ketodihydrosphingosine reductase [K04708; EC 1.1.1.102]
* 116695608: protein-glutamine gamma-glutamyltransferase K-like [K05619; EC 2.3.2.13]
* tgm1l1 (116699553): protein-glutamine gamma-glutamyltransferase K-like [K05619; EC 2.3.2.13]
* tgm5l (116687734): protein-glutamine gamma-glutamyltransferase 5-like isoform X1 [K05622; EC 2.3.2.13]
* 116687971: protein-glutamine gamma-glutamyltransferase 5-like [K05622; EC 2.3.2.13]
* 116692498: protein-glutamine gamma-glutamyltransferase 5-like [K05622; EC 2.3.2.13]
* abca12 (116697668): ATP-binding cassette, subfamily A (ABC1), member 12 [K05646]
* tjp1a (116675814): tight junction protein 1 [K05701]
* tjp1b (116693851): tight junction protein 1 [K05701]
* cldn11a (116670463): claudin-11-like [K06087]
* cldn20 (116670500): claudin-20 [K06087]
* cldn23l (116670559): claudin-23-like [K06087]
* 116673843: claudin-10-like [K06087]
* 116673844: claudin-10-like [K06087]
* cldn10d (116673848): claudin-10-like [K06087]
* 116673850: claudin-10-like isoform X1 [K06087]
* 116673932: claudin-34-like [K06087]
* 116676292: claudin-10-like [K06087]
* 116676591: claudin-14-like [K06087]
* cldn15la (116677791): claudin-15-like [K06087]
* 116679292: claudin-11-like [K06087]
* 116686989: claudin-4-like [K06087]
* cldnf (116686990): claudin-4-like [K06087]
* 116686994: claudin-9-like [K06087]
* 116686995: claudin-4-like [K06087]
* 116686996: claudin-3-like [K06087]
* 116686997: claudin-3-like [K06087]
* 116686998: claudin-4-like [K06087]
* cldnj (116686999): claudin-4-like [K06087]
* 116687000: claudin-4-like [K06087]
* cldna (116687002): claudin-4-like [K06087]
* cldn8.2 (116687063): claudin-8-like [K06087]
* cldn8.1 (116687065): claudin-8-like [K06087]
* 116687066: claudin-4-like [K06087]
* cldn5a (116689746): claudin-5 [K06087]
* cldn26 (116689802): putative claudin-24 [K06087]
* cldn12 (116691674): claudin-12 [K06087]
* 116695062: claudin-18-like isoform X1 [K06087]
* 116695598: putative claudin-24 [K06087]
* cldn34a (116696077): claudin-34-like [K06087]
* 116696080: putative claudin-24 [K06087]
* 116696128: claudin-19-like [K06087]
* cldn10l2 (116697910): claudin-10-like [K06087]
* 116697912: claudin-10-like isoform X1 [K06087]
* 116698390: claudin-14-like [K06087]
* 116698718: claudin-9-like [K06087]
* cldn18 (116699061): claudin-18-like [K06087]
* cldn1 (116699617): claudin-1-like [K06087]
* 116700374: claudin-4-like [K06087]
* cldnb (116700376): claudin-4-like [K06087]
* 116700377: claudin-4-like [K06087]
* 116700378: claudin-like protein ZF-A89 [K06087]
* cldn29 (116700379): claudin-4-like [K06087]
* 116700380: claudin-4-like [K06087]
* cldn7 (116700419): claudin-7 [K06087]
* cldn2 (116700577): claudin-9-like [K06087]
* cldn15b (116700642): claudin-15-like [K06087]
* cldn3c (116700839): claudin-4-like [K06087]
* cldn3d (116700915): claudin-4-like [K06087]
* cldn35 (116701183): claudin-4-like [K06087]
* cldnk (116702560): claudin-4-like [K06087]
* cldni (116703318): claudin-4-like [K06087]
* cldn23.1 (116704673): claudin-23-like [K06087]
* 116706815: claudin-20-like [K06087]
* cldn15a (116706891): claudin-15 [K06087]
* cldn7a (116707411): claudin-7-A [K06087]
* 116675169: occludin [K06088]
* oclnb (116686292): occludin [K06088]
* si:ch73-61d6.3 (116695320): occludin [K06088]
* zgc:154006 (116699073): occludin [K06088]
* oclna (116704406): occludin [K06088]
* col4a5 (116669489): collagen alpha-5(IV) chain isoform X1 [K06237]
* 116684671: LOW QUALITY PROTEIN: collagen alpha-5(IV) chain-like [K06237]
* col4a2 (116697722): collagen alpha-2(IV) chain isoform X1 [K06237]
* col4a1 (116698394): LOW QUALITY PROTEIN: collagen alpha-1(IV) chain [K06237]
* 116699273: LOW QUALITY PROTEIN: collagen alpha-4(IV) chain-like [K06237]
* 116699283: LOW QUALITY PROTEIN: collagen alpha-5(IV) chain-like [K06237]
* col4a6 (116707338): collagen alpha-6(IV) chain isoform X1 [K06237]
* lama5 (116669984): laminin subunit alpha-5 isoform X1 [K06240]
* 116698492: laminin, alpha 3/5 [K06240]
* lamb3 (116688517): laminin subunit beta-3 isoform X1 [K06244]
* lamc2 (116697085): LOW QUALITY PROTEIN: laminin subunit gamma-2 [K06246]
* itga6a (116698403): LOW QUALITY PROTEIN: integrin alpha-6 [K06485]
* 116698830: integrin alpha-6-like isoform X1 [K06485]
* itgb4 (116671118): integrin beta-4 isoform X1 [K06525]
* 116696166: collagen alpha-1(XVII) chain-like isoform X1 [K07603]
* 116674144: keratin, type I cytoskeletal 18-like isoform X1 [K07604]
* 116677352: keratin, type I cytoskeletal 13-like [K07604]
* 116677354: keratin, type I cytoskeletal 13-like isoform X1 [K07604]
* 116677355: keratin, type I cytoskeletal 13-like [K07604]
* 116677356: keratin, type I cytoskeletal 13-like [K07604]
* 116688226: keratin, type I cytoskeletal 18-like [K07604]
* krt1-c5 (116689134): keratin, type I cytoskeletal 18-like [K07604]
* krt18a.1 (116691886): keratin, type I cytoskeletal 18-like isoform X1 [K07604]
* 116691888: keratin, type I cytoskeletal 18-like [K07604]
* krt97 (116696500): keratin, type I cytoskeletal 13-like [K07604]
* 116700581: keratin, type I cytoskeletal 19-like isoform X1 [K07604]
* krt94 (116701121): keratin, type I cytoskeletal 13-like isoform X1 [K07604]
* 116702168: keratin, type I cytoskeletal 13-like [K07604]
* krt98 (116702176): keratin, type I cytoskeletal 13-like isoform X1 [K07604]
* 116702196: keratin, type I cytoskeletal 13-like [K07604]
* 116703159: keratin, type I cytoskeletal 13-like isoform X1 [K07604]
* 116703160: keratin, type I cytoskeletal 13-like [K07604]
* si:ch211-243g18.2 (116703902): keratin, type I cytoskeletal 18-like isoform X1 [K07604]
* 116674142: LOW QUALITY PROTEIN: keratin, type II cytoskeletal 8-like [K07605]
* 116687847: keratin, type II cytoskeletal 8-like isoform X1 [K07605]
* 116687848: keratin, type II cytoskeletal 8-like [K07605]
* 116687849: keratin, type II cytoskeletal 8-like [K07605]
* si:dkey-222f2.1 (116688439): keratin, type II cytoskeletal 8-like [K07605]
* krt5 (116691882): keratin, type II cytoskeletal cochleal-like [K07605]
* krt8 (116691883): keratin, type II cytoskeletal 8-like [K07605]
* 116693168: intermediate filament protein ON3-like [K07605]
* st14a (116673683): suppressor of tumorigenicity 14 protein [K08670; EC 3.4.21.109]
* st14 (116691009): suppressor of tumorigenicity 14 protein homolog isoform X1 [K08670; EC 3.4.21.109]
* pcsk6 (116703487): proprotein convertase subtilisin/kexin type 6 [K08672; EC 3.4.21.-]
* ephx2 (116674192): LOW QUALITY PROTEIN: bifunctional epoxide hydrolase 2 [K08726; EC 3.3.2.10, 3.1.3.76]
* 116698840: solute carrier family 27 (fatty acid transporter), member 1/4 [K08745; EC 6.2.1.-]
* slc27a1a (116703666): long-chain fatty acid transport protein 1 [K08745; EC 6.2.1.-]
* slc27a4 (116703933): long-chain fatty acid transport protein 4 [K08745; EC 6.2.1.-]
* jupa (116669636): junction plakoglobin-like [K10056]
* jupb (116702984): junction plakoglobin-like [K10056]
* elovl1b (116695850): elongation of very long chain fatty acids protein 1-like [K10247; EC 2.3.1.199]
* elovl1a (116698639): elongation of very long chain fatty acids protein 1-like [K10247; EC 2.3.1.199]
* elovl4a (116690748): elongation of very long chain fatty acids protein 4-like [K10249; EC 2.3.1.199]
* 116694920: elongation of very long chain fatty acids protein 4-like isoform X1 [K10249; EC 2.3.1.199]
* 116694922: elongation of very long chain fatty acids protein 4-like [K10249; EC 2.3.1.199]
* elovl4b (116706477): elongation of very long chain fatty acids protein 4-like [K10249; EC 2.3.1.199]
* 116699170: LOW QUALITY PROTEIN: desmoplakin-like [K10381]
* dst (116705337): dystonin [K10382]
* evpla (116699979): envoplakin [K10383]
* ppl (116702287): periplakin [K10386]
* 116687880: plakophilin 1 [K10387]
* pkp1a (116692431): plakophilin 1 [K10387]
* 116691497: plectin-like isoform X1 [K10388]
* pleca (116701602): plectin-like isoform X1 [K10388]
* ppp2r3a (116670491): serine/threonine-protein phosphatase 2A regulatory subunit B'' subunit alpha isoform X1 [K11583]
* ppp2r3c (116670647): serine/threonine-protein phosphatase 2A regulatory subunit B'' subunit gamma [K11583]
* ppp2r3b (116697917): serine/threonine-protein phosphatase 2A regulatory subunit B'' subunit beta-like isoform X1 [K11583]
* ppp2r5ca (116670143): serine/threonine-protein phosphatase 2A 56 kDa regulatory subunit gamma isoform isoform X1 [K11584]
* ppp2r5eb (116670211): LOW QUALITY PROTEIN: serine/threonine-protein phosphatase 2A 56 kDa regulatory subunit epsilon isoform [K11584]
* 116678376: serine/threonine-protein phosphatase 2A regulatory subunit B' [K11584]
* ppp2r5a (116705851): serine/threonine-protein phosphatase 2A 56 kDa regulatory subunit alpha isoform isoform X1 [K11584]
* ppp2r5cb (116706734): serine/threonine-protein phosphatase 2A regulatory subunit B' [K11584]
* ppp2r5b (116707123): serine/threonine-protein phosphatase 2A 56 kDa regulatory subunit beta isoform isoform X1 [K11584]
* pkp2 (116673468): plakophilin 2 [K12642]
* abhd5a (116691135): 1-acylglycerol-3-phosphate O-acyltransferase ABHD5 isoform X1 [K13699; EC 2.3.1.51]
* 116701415: 1-acylglycerol-3-phosphate O-acyltransferase ABHD5-like [K13699; EC 2.3.1.51]
* col7a1 (116688427): collagen type VII alpha [K16628]
* gba2 (116706995): non-lysosomal glucosylceramidase [K17108; EC 3.2.1.45]
* 116690523: protein S100-A1-like [K17274]
* s100a10a (116701697): protein S100-A1-like [K17274]
* si:dkey-17e16.9 (116705832): hydroperoxide isomerase ALOXE3-like [K18684; EC 4.2.1.152, 5.4.4.7]
* s100a1 (116690718): protein S100-A1 [K23758]
* s100t (116691445): protein S100-A1-like [K23758]
* 116691717: ictacalcin-like [K23758]
* s100s (116701695): protein S100-A1-like isoform X1 [K23758]
* 116701701: ictacalcin-like [K23761]
* s100a11 (116701700): protein S100-A11-like [K23765]
* s100v2 (116702121): protein S100-A14 [K23767]
* si:ch211-105c13.3 (116691706): protein S100-A16-like [K23768]
* s100u (116701690): protein S100-A16-like [K23768]
* 116684187: ceramide synthase 2-like [K24622; EC 2.3.1.297, 2.3.1.298]
* cers3b (116694253): ceramide synthase 3 [K24622; EC 2.3.1.297, 2.3.1.298]
* cers3a (116702387): ceramide synthase 2-like isoform X1 [K24622; EC 2.3.1.297, 2.3.1.298]
* kaznb (116687551): kazrin [K28344]
* kazn (116692400): kazrin [K28344]
* 116686019: plakophilin 3 [K28841]
* pkp3a (116693866): plakophilin 3 [K28841]
